# Arginine biosynthesis - Labilithrix luteola
KEGG pathway llu00220
Organism: Labilithrix luteola (Prokaryotes > Bacteria > Myxococcota > Labilithrix)
Genes are placed on KEGG's reference pathway by orthology. The organism may not use every step.
Class: Metabolism > Amino acid metabolism

## Arginine biosynthesis, glutamate => acetylcitrulline => arginine (module M00845, complete in this genome)
(1) L-Glutamate => N-Acetyl-L-glutamate. Acetyl-CoA + L-Glutamate <=> CoA + N-Acetyl-L-glutamate (R00259, EC 2.3.1.1). Catalysed by bifunctional N-acetylglutamate synthase/kinase: AKJ09_05862.
(2) N-Acetyl-L-glutamate => N-Acetyl-L-glutamate 5-phosphate. ATP + N-Acetyl-L-glutamate <=> ADP + N-Acetyl-L-glutamate 5-phosphate (R02649, EC 2.7.2.8). Catalysed by acetylglutamate kinase: AKJ09_08206; bifunctional N-acetylglutamate synthase/kinase: AKJ09_05862.
(3) N-Acetyl-L-glutamate 5-phosphate => N-Acetyl-L-glutamate 5-semialdehyde. N-Acetyl-L-glutamate 5-semialdehyde + Orthophosphate + NADP+ <=> N-Acetyl-L-glutamate 5-phosphate + NADPH + H+ (R03443, EC 1.2.1.38). Catalysed by N-acetyl-gamma-glutamyl-phosphate reductase: AKJ09_05861.
(4) N-Acetyl-L-glutamate 5-semialdehyde => N-Acetylornithine. N-Acetylornithine + 2-Oxoglutarate <=> N-Acetyl-L-glutamate 5-semialdehyde + L-Glutamate (R02283, EC 2.6.1.11). Catalysed by acetylornithine/N-succinyldiaminopimelate aminotransferase: AKJ09_01252.
(5) N-Acetylornithine + Carbamoyl phosphate => N-Acetyl-L-citrulline. Carbamoyl phosphate + N-Acetylornithine <=> Orthophosphate + N-Acetyl-L-citrulline (R07245, EC 2.1.3.9). Catalysed by N-acetylornithine carbamoyltransferase: AKJ09_05863.
(6) N-Acetyl-L-citrulline => L-Citrulline. N-Acetyl-L-citrulline + H2O <=> Acetate + L-Citrulline (R09107, EC 3.5.1.16). Catalysed by acetylornithine deacetylase: AKJ09_02122.
(7) L-Citrulline + L-Aspartate => N-(L-Arginino)succinate. ATP + L-Citrulline + L-Aspartate <=> AMP + Diphosphate + N-(L-Arginino)succinate (R01954, EC 6.3.4.5). Catalysed by argininosuccinate synthase: AKJ09_08633.
(8) N-(L-Arginino)succinate => L-Arginine + Fumarate. N-(L-Arginino)succinate <=> Fumarate + L-Arginine (R01086, EC 4.3.2.1). Catalysed by argininosuccinate lyase: AKJ09_03034.

## Ornithine-ammonia cycle (module M00978, partly present)
(1) Ammonia => L-Glutamine. ATP + L-Glutamate + Ammonia <=> ADP + Orthophosphate + L-Glutamine (R00253, EC 6.3.1.2). Catalysed by glutamine synthetase: AKJ09_06135, AKJ09_03571.
(2) L-Glutamine => Carbamoyl phosphate. 2 ATP + L-Glutamine + HCO3- + H2O <=> 2 ADP + Orthophosphate + L-Glutamate + Carbamoyl phosphate (R00575, EC 6.3.5.5). Catalysed by carbamoyl-phosphate synthase large subunit: AKJ09_11455, AKJ09_05860; carbamoyl-phosphate synthase small subunit: AKJ09_08831.
(3) Carbamoyl phosphate => L-Citrulline. Reaction R01398. No gene is listed for this step.
(4) L-Citrulline => N-(L-Arginino)succinate. Reaction R01954 (AKJ09_08633), as in step 7 of module M00845.
(5) N-(L-Arginino)succinate => L-Arginine. Reaction R01086 (AKJ09_03034), as in step 8 of module M00845.
(6) L-Arginine => CO2 + Ammonia. Reaction R13308. No gene is listed for this step.

## Further reactions
- N-Acetylornithine => L-Ornithine. N-Acetylornithine + H2O <=> Acetate + L-Ornithine (R00669, EC 3.5.1.16). Catalysed by acetylornithine deacetylase: AKJ09_02122.
- LysW-L-glutamyl 5-phosphate => LysW-L-glutamate 5-semialdehyde. LysW-L-glutamyl 5-phosphate + NADPH + H+ <=> LysW-L-glutamate 5-semialdehyde + NADP+ + Orthophosphate (R10931, EC 1.2.1.106). Catalysed by [amino group carrier protein]-6-phospho-L-2-aminoadipate/5-phospho-L-glutamate reductase: AKJ09_08207.
- L-Glutamate <=> Ammonia. L-Glutamate + NAD+ + H2O <=> 2-Oxoglutarate + Ammonia + NADH + H+ (R00243, EC 1.4.1.3). Catalysed by glutamate dehydrogenase (NAD(P)+): AKJ09_00840.
- L-Glutamate <=> Ammonia. L-Glutamate + NADP+ + H2O <=> 2-Oxoglutarate + Ammonia + NADPH + H+ (R00248, EC 1.4.1.3). Catalysed by glutamate dehydrogenase (NAD(P)+): AKJ09_00840.
- L-Glutamine => Ammonia. L-Glutamine + H2O <=> L-Glutamate + Ammonia (R00256, EC 3.5.1.2, 6.3.5.5). Catalysed by glutaminase: AKJ09_07519, AKJ09_11306; carbamoyl-phosphate synthase large subunit: AKJ09_11455, AKJ09_05860; carbamoyl-phosphate synthase small subunit: AKJ09_08831; phosphoribosylformylglycinamidine synthase subunit PurQ / glutaminase: AKJ09_05218.
- Urea => Ammonia + HCO3-. Urea + 2 H2O <=> HCO3- + 2 Ammonia (R13420, EC 3.5.1.5). Catalysed by urease subunit alpha: AKJ09_09031; urease subunit gamma/beta: AKJ09_09030.
- 2-Oxoglutarate => L-Glutamate. L-Alanine + 2-Oxoglutarate <=> Pyruvate + L-Glutamate (R00258, EC 2.6.1.2). Catalysed by alanine-synthesizing transaminase: AKJ09_11293.
- 2-Oxoglutarate => L-Glutamate. L-Aspartate + 2-Oxoglutarate <=> Oxaloacetate + L-Glutamate (R00355, EC 2.6.1.1). Catalysed by aspartate aminotransferase: AKJ09_01009.

## Compounds on the reference map, across all species
CO2; Ammonia; L-Glutamate; 2-Oxoglutarate; L-Aspartate; L-Arginine; L-Glutamine; L-Ornithine; Urea; Fumarate; Carbamoyl phosphate; L-Citrulline; N-Acetylornithine; N-Acetyl-L-glutamate; Urea-1-carboxylate; N-Acetyl-L-glutamate 5-semialdehyde; N-(L-Arginino)succinate; N-Acetyl-L-glutamate 5-phosphate; N-Acetyl-L-citrulline; LysW-L-glutamate; LysW-L-glutamyl 5-phosphate; LysW-L-glutamate 5-semialdehyde; LysW-L-ornithine

## Modules complete in this genome
- Ornithine biosynthesis, glutamate => ornithine (M00028)
- Arginine biosynthesis, glutamate => acetylcitrulline => arginine (M00845)

## Related pathways
- Citrate cycle (TCA cycle); Pyrimidine metabolism; Alanine, aspartate and glutamate metabolism; Arginine and proline metabolism; D-Amino acid metabolism; Nitrogen metabolism
